Organism: Sequoiadendron giganteum
Source: MapMan bin assignment (PLAZA 5.0)

Genes assigned to this bin (1):
- SEGI_23309

MapMan bin: Protein biosynthesis > translation initiation > Pre-Initiation Complex (PIC) module > eIF3 mRNA-to-PIC binding complex > component eIF3l
Identifier: 17.4.1.3.12
Parent bin: Protein biosynthesis > translation initiation > Pre-Initiation Complex (PIC) module > eIF3 mRNA-to-PIC binding complex
